Glycine, serine and threonine metabolism in Streptococcus gwangjuensis
Subsystem of 1433513.3 (emmamglass/ProbioticsAndWomensHealth), a genome-scale metabolic model of Streptococcus gwangjuensis. It holds 13 reactions and 21 genes.
The model file names no subsystems; reactions are grouped by the subsystem or pathway that their identifiers have in BiGG, VMH, KEGG or MetaCyc, so a group may be only a fragment of its pathway.
Gene identifiers with a prefix, such as pana:BBH88_16750, appear to be sequence matches in KEGG and can belong to other species.

1. R09800 (rxn16641_c), EC 3.5.4.44
   Ectoine + H2O ⇌ (2S)-2-acetamido-4-aminobutanoate  (cytosol)
   Genes: pana:BBH88_16750 or palg:HFP57_02005

2. ATP:L-homoserine O-phosphotransferase (rxn38153_c), EC 2.7.1.39
   ATP + L-Homoserine → O-Phospho-L-homoserine + ADP + H+  (cytosol)
   Genes: sgw:D7D53_05170 or snu:SPNA45_00843

3. O-Phospho-L-homoserine phospho-lyase (adding water) (rxn31088_c), EC 4.2.3.1, 4.2.99.2
   H2O + O-Phospho-L-homoserine → Phosphate + L-Threonine  (cytosol)
   Genes: sgw:D7D53_07940

4. L-serine dehydratase (rxn30143_c), EC 4.3.1.19
   L-Threonine → NH3 + 2-Oxobutyrate  (cytosol)
   Genes: sgw:D7D53_00485

5. dihydrolipoylprotein:NAD+ oxidoreductase (rxn30386_c), EC 1.8.1.4
   Dihydrolipolprotein + NAD ⇌ Lipoylprotein + NADH + H+  (cytosol)
   Genes: sgw:D7D53_04180

6. Homoserine Dehydrogenase (rxn27933_c), EC 1.1.1.3
   NAD + L-Homoserine ⇌ L-Aspartate4-semialdehyde + NADH + H+  (cytosol)
   Genes: sgw:D7D53_05175

7. Homoserine Dehydrogenase (rxn27932_c), EC 1.1.1.3
   NADP + L-Homoserine ⇌ NADPH + H+ + L-Aspartate4-semialdehyde  (cytosol)
   Genes: sgw:D7D53_05175

8. Aspartate-Semialdehyde Dehydrogenase (rxn33374_c), EC 1.2.1.11
   4-Phospho-L-aspartate + NADPH + H+ ⇌ NADP + Phosphate + L-Aspartate4-semialdehyde  (cytosol)
   Genes: sgw:D7D53_04590 or kci:CKCE_0405

9. L-O-Phosphoserine phosphohydrolase (rxn30983_c), EC 3.1.3.3
   phosphoserine + H2O → Phosphate + L-Serine  (cytosol)
   Genes: sgw:D7D53_03965 or obj:EIO64_02585

10. 5,10-Methylenetetrahydrofolate:glycine hydroxymethyltransferase (rxn38130_c), EC 2.1.2.1
   L-Serine + Tetrahydrofolate ⇌ H2O + Glycine + 5-10-Methylenetetrahydrofolate  (cytosol)
   Genes: sgw:D7D53_04545 or sgw:D7D53_04500 or fnc:HMPREF0946_01282

11. L-Serine Ammonia-Lyase (rxn32961_c), EC 4.2.1.13, 4.3.1.17, 4.3.1.19
   L-Serine → NH3 + Pyruvate  (cytosol)
   Genes: sgw:D7D53_00485 or sgw:D7D53_09550 or sgw:D7D53_09545

12. Tryptophan Synthase (rxn33994_c), EC 4.2.1.20
   L-Serine + Indoleglycerol phosphate ⇌ H2O + L-Tryptophan + Glyceraldehyde3-phosphate  (cytosol)
   Genes: sgw:D7D53_06500 or sgw:D7D53_06495 or sgw:D7D53_06530

13. Aspartate Kinase (rxn27724_c), EC 2.7.2.4
   ATP + L-Aspartate ⇌ ADP + 4-Phospho-L-aspartate  (cytosol)
   Genes: sgw:D7D53_00840

Genes: pana:BBH88_16750, palg:HFP57_02005, sgw:D7D53_04545, sgw:D7D53_04500, fnc:HMPREF0946_01282, sgw:D7D53_00485, sgw:D7D53_09550, sgw:D7D53_09545, sgw:D7D53_05170, snu:SPNA45_00843, sgw:D7D53_04180, sgw:D7D53_07940, sgw:D7D53_05175, sgw:D7D53_04590, kci:CKCE_0405, sgw:D7D53_06500, sgw:D7D53_06495, sgw:D7D53_06530, sgw:D7D53_03965, obj:EIO64_02585, sgw:D7D53_00840